Tricarboxylic acid cycle in Plasmodium vivax Sal-1

Class: Carbohydrate metabolism. Proteins placed by automatic annotation (unreviewed entries).

Sub-pathway: succinate from succinyl-CoA (ligase route)
Step 1 of 1: succinate--CoA ligase (ADP-forming) (EC 6.2.1.5). Genes: PVX_084960 (A5K0T4), PVX_091100 (A5K4A8)
  succinate + ATP + CoA = succinyl-CoA + ADP + phosphate [RHEA:17661]

Sub-pathway: fumarate from succinate (eukaryal route)
Step 1 of 1: succinate dehydrogenase (EC 1.3.5.1). Genes: PVX_123345 (A5JZU2), PVX_111005 (A5KDV6)
  a quinone + succinate = fumarate + a quinol [RHEA:40523]

Not placed at a step:
Other members. Genes: PVX_113980 (A5K207)
